Acetyl-CoA biosynthesis in Tenacibaculum singaporense

Class: Metabolic intermediate biosynthesis. Proteins placed by automatic annotation (unreviewed entries).

Sub-pathway: acetyl-CoA from acetate
Step 1 of 2: acetate kinase (EC 2.7.2.1). Genes: ackA (D6T69_05530, A0A3S8R5F8)
  acetate + ATP = acetyl phosphate + ADP [RHEA:11352]
Step 2 of 2: phosphate acetyltransferase (EC 2.3.1.8). Genes: D6T69_05525 (A0A3Q8RR70)
  acetyl-CoA + phosphate = acetyl phosphate + CoA [RHEA:19521]
